Phenylalanine, tyrosine and tryptophan biosynthesis - Chryseobacterium cucumeris
KEGG pathway ccuc00400
Organism: Chryseobacterium cucumeris (Prokaryotes > Bacteria > Bacteroidota > Chryseobacterium)
The steps and any description are KEGG's general ones. This genome's genes are matched to them by orthology.
Only part of this genome's gene assignments is listed here.
Class: Metabolism > Amino acid metabolism

## Reactions
  2-Dehydro-3-deoxy-D-arabino-heptonate 7-phosphate => 3-Dehydroquinate. 2-Dehydro-3-deoxy-D-arabino-heptonate 7-phosphate <=> 3-Dehydroquinate + Orthophosphate (R03083, EC 4.2.3.4). Catalysed by 3-dehydroquinate synthase: aroB (JNG87_18340).
  5-O-(1-Carboxyvinyl)-3-phosphoshikimate => Chorismate. 5-O-(1-Carboxyvinyl)-3-phosphoshikimate <=> Chorismate + Orthophosphate (R01714, EC 4.2.3.5). Catalysed by chorismate synthase: aroC (JNG87_01375).
  1-(2-Carboxyphenylamino)-1-deoxy-D-ribulose 5-phosphate <=> Indoleglycerol phosphate. 1-(2-Carboxyphenylamino)-1-deoxy-D-ribulose 5-phosphate <=> Indoleglycerol phosphate + CO2 + H2O (R03508, EC 4.1.1.48). Catalysed by indole-3-glycerol phosphate synthase: trpC (JNG87_10760).
  Prephenate => Phenylpyruvate. Prephenate <=> Phenylpyruvate + H2O + CO2 (R01373, EC 4.2.1.51). Catalysed by prephenate dehydratase: pheA (JNG87_10485).
  Phenylpyruvate <=> L-Phenylalanine. L-Phenylalanine + 2-Oxoglutarate <=> Phenylpyruvate + L-Glutamate (R00694, EC 2.6.1.1, 2.6.1.9). Catalysed by aspartate aminotransferase: JNG87_06760; histidinol-phosphate aminotransferase: hisC (JNG87_18100).
  3-(4-Hydroxyphenyl)pyruvate <=> L-Tyrosine. L-Tyrosine + 2-Oxoglutarate <=> 3-(4-Hydroxyphenyl)pyruvate + L-Glutamate (R00734, EC 2.6.1.1, 2.6.1.9). Catalysed by aspartate aminotransferase: JNG87_06760; histidinol-phosphate aminotransferase: hisC.
  L-Arogenate => L-Phenylalanine. L-Arogenate <=> L-Phenylalanine + H2O + CO2 (R00691, EC 4.2.1.51). Catalysed by prephenate dehydratase: pheA.

## Modules complete in this genome
  Tryptophan biosynthesis, chorismate => tryptophan (M00023)
